# Protein modification > phosphorylation > protein kinase (Aurora)

Organism: Prasinoderma coloniale
Source: MapMan bin assignment (PLAZA 5.0)

Genes assigned to this bin (1):
- PRCOL_00004186

Identifier: 18.4.7
Parent bin: Protein modification > phosphorylation
